MapMan bin: RNA processing > RNA 3'-end processing > mRNA polyadenylation > Cleavage and Polyadenylation Specificity Factor (CPSF) complex > ubiquitin ligase component PQT3/MPE1
Species: Vanilla planifolia
Database: MapMan bin assignment (PLAZA 5.0)
Identifier: 16.3.1.2.8
Parent bin: RNA processing > RNA 3'-end processing > mRNA polyadenylation > Cleavage and Polyadenylation Specificity Factor (CPSF) complex

Genes assigned to this bin (2):
- HPP92_004365
- HPP92_004367
